Hydrogen sulfide biosynthesis in Halarsenatibacter silvermanii

Class: Sulfur metabolism. Proteins placed by automatic annotation (unreviewed entries).

Sub-pathway: sulfite from sulfate
Step 2 of 3: adenylyl-sulfate kinase (EC 2.7.1.25). Genes: cysC (SAMN04488692_1515, A0A1G9TY08)
  adenosine 5'-phosphosulfate + ATP = 3'-phosphoadenylyl sulfate + ADP + H(+) [RHEA:24152]
